Drug metabolism in Lactobacillus brevis KB290
Subsystem of AGORA2 Lactobacillus brevis KB290, a genome-scale metabolic model of Lactobacillus brevis KB290, version 2.01. It holds 169 reactions and 3 genes.
Reactions are grouped by the subsystem they have in other AGORA2 strains.

- 1-hydroxy S-ibuprofen-glucuronide + H2O -> 1-hydroxy S-ibuprofen + D-glucuronate + H+ in the cytoplasm. 1-hydroxy S-ibuprofen beta-glucuronidase, encoded by 1001583.3.132_56.peg.
- 1-OH-midazolam-glucuronide + H2O -> 1-OH-midazolam + D-glucuronate in the cytoplasm. 1-OH-midazolam-glucuronide beta-glucuronidase, encoded by 1001583.3.132_56.peg.
- 2-hydroxy-atorvastatin-acyl-glucuronide + H2O -> 2-hydroxy-atorvastatin-acid / ortho-hydroxy-atorvastatin acid + D-glucuronate + H+ in the cytoplasm. 2-hydroxy-atorvastatin-acyl-glucuronide beta-glucuronidase, encoded by 1001583.3.132_56.peg.
- 2-hydroxy-atorvastatin-lactone-glucuronide + H2O -> 2-hydroxy-atorvastatin-lactone / ortho-hydroxy-atorvastatin lactone + D-glucuronate in the cytoplasm. 2-hydroxy-atorvastatin-lactone-glucuronide beta-glucuronidase, encoded by 1001583.3.132_56.peg.
- 2-hydroxy S-ibuprofen-glucuronide + H2O -> 2-hydroxy-S-ibuprofen + D-glucuronate + H+ in the cytoplasm. 2-hydroxy-S-ibuprofen beta-glucuronidase, encoded by 1001583.3.132_56.peg.
- 2-Hydroxy Carbamazepine Glucuronide + H2O -> 2-Hydroxycarbamazepine + D-glucuronate in the cytoplasm. 2-Hydroxy Carbamazepine Glucuronide beta-glucuronidase, encoded by 1001583.3.132_56.peg.
- 2-Hydroxymetronidazole Glucuronide + H2O -> 2-Hydroxymetronidazole + D-glucuronate in the cytoplasm. 2-Hydroxymetronidazole Glucuronide beta-glucuronidase, encoded by 1001583.3.132_56.peg.
- 3-hydroxy S-ibuprofen-glucuronide + H2O -> 3-hydroxy S-ibuprofen + D-glucuronate + H+ in the cytoplasm. 3-hydroxy S-ibuprofen beta-glucuronidase, encoded by 1001583.3.132_56.peg.
- 3-Hydroxy Carbamazepine Glucuronide + H2O -> 3-Hydroxycarbamazepine + D-glucuronate in the cytoplasm. 3-Hydroxy Carbamazepine Glucuronide beta-glucuronidase, encoded by 1001583.3.132_56.peg.
- 3-Hydroxydesloratadine Glucuronide + H2O -> 3-Hydroxydesloratadine + D-glucuronate in the cytoplasm. 3-Hydroxydesloratadine Glucuronide beta-glucuronidase, encoded by 1001583.3.132_56.peg.
- 3-Hydroxy N-Desethylamiodarone Glucuronide (3-Hydroxy_MDEA_Glc) (M15) + H2O -> 3-Hydroxy N-Desethylamiodarone (3-Hydroxy_MDEA) (M8) + D-glucuronate in the cytoplasm. 3-Hydroxy N-Desethylamiodarone Glucuronide (3-Hydroxy_MDEA_Glc) (M15) beta-glucuronidase, encoded by 1001583.3.132_56.peg.
- 3-Hydroxymorphinan O-Glucuronide + H2O -> 3-Hydroxymorphinan + D-glucuronate in the cytoplasm. 3-Hydroxymorphinan O-Glucuronide beta-glucuronidase, encoded by 1001583.3.132_56.peg.
- 4-Dehydroxytempol 1-O-Glucuronide + H2O -> 4-Dehydroxytempol + D-glucuronate + H+ in the cytoplasm. 4-Dehydroxytempol 1-O-Glucuronide beta-glucuronidase, encoded by 1001583.3.132_56.peg.
- 4-OH-midazolam-glucuronide + H2O -> 4-OH-midazolam + D-glucuronate in the cytoplasm. 4-OH-midazolam-glucuronide beta-glucuronidase, encoded by 1001583.3.132_56.peg.
- 4-Hydroxydiclofenac Glucuronide + H2O -> 4-Hydroxydiclofenac + D-glucuronate + H+ in the cytoplasm. 4-Hydroxydiclofenac Glucuronide beta-glucuronidase, encoded by 1001583.3.132_56.peg.
- 4-Hydroxybenzyl Ketoprofen Glucuronide + H2O -> 4-Hydroxybenzyl Ketoprofen + D-glucuronate + H+ in the cytoplasm. 4-Hydroxybenzyl Ketoprofen Glucuronide beta-glucuronidase, encoded by 1001583.3.132_56.peg.
- 4-Hydroxy Levamisole Glucuronide + H2O -> 4-Hydroxy Levamisole (M1) + D-glucuronate in the cytoplasm. 4-Hydroxy Levamisole Glucuronide beta-glucuronidase, encoded by 1001583.3.132_56.peg.
- 4-Hydroxymethamphetamine Glucuronide + H2O -> 4-Hydroxymethamphetamine + D-glucuronate + H+ in the cytoplasm. 4-Hydroxymethamphetamine Glucuronide beta-glucuronidase, encoded by 1001583.3.132_56.peg.
- 4-Hydroxypropranolol Glucuronide + H2O -> 4-Hydroxypropanolol + D-glucuronate in the cytoplasm. 4-Hydroxypropranolol Glucuronide beta-glucuronidase, encoded by 1001583.3.132_56.peg.
- 4-Hydroxy Triazolam Glucuronide + H2O -> 4-Hydroxytriazolam + D-glucuronate in the cytoplasm. 4-Hydroxy Triazolam Glucuronide beta-glucuronidase, encoded by 1001583.3.132_56.peg.
- 4-Hydroxyvoriconazole Glucuronide + H2O -> 4-Hydroxyvoriconazole + D-glucuronate + H+ in the cytoplasm. 4-Hydroxyvoriconazole Glucuronide beta-glucuronidase, encoded by 1001583.3.132_56.peg.
- 5-hydroxy-fluvastatin-glucuronide + H2O -> 5-hydroxy-fluvastatin + D-glucuronate in the cytoplasm. 5-hydroxy-fluvastatin-glucuronide beta-glucuronidase, encoded by 1001583.3.132_56.peg.
- 5-Hydroxy-Sulfapyridine-O-Glucuronide + H2O -> 5-Hydroxy-Sulfapyridine + D-glucuronate + H+ in the cytoplasm. 5-Hydroxy-Sulfapyridine-O-Glucuronide beta-glucuronidase, encoded by 1001583.3.132_56.peg.
- 6-beta-OH-gliclazide-glucuronide + H2O -> 6-beta-OH-gliclazide + D-glucuronate in the cytoplasm. 6-beta-OH-gliclazide-glucuronide beta-glucuronidase, encoded by 1001583.3.132_56.peg.
- 6-hydroxy-fluvastatin-glucuronide + H2O -> 6-hydroxy-fluvastatin + D-glucuronate in the cytoplasm. 6-hydroxy-fluvastatin-glucuronide beta-glucuronidase, encoded by 1001583.3.132_56.peg.
- 7-beta-OH-gliclazide-glucuronide + H2O -> 7-beta-OH-gliclazide + D-glucuronate in the cytoplasm. 7-beta-OH-gliclazide beta-glucuronidase, encoded by 1001583.3.132_56.peg.
- 7-hydroxy-Efavirenz Glucuronide + H2O -> 7-hydroxy-Efavirenz + D-glucuronate + H+ in the cytoplasm. 7-hydroxy-Efavirenz Glucuronide beta-glucuronidase, encoded by 1001583.3.132_56.peg.
- 8,14-Dihydroxyefavirenz Glucuronide + H2O -> 8,14-Dihydroxyefavirenz + D-glucuronate + H+ in the cytoplasm. 8 14-Dihydroxyefavirenz Glucuronide beta-glucuronidase, encoded by 1001583.3.132_56.peg.
- 8-hydroxy-Efavirenz Glucuronide + H2O -> 8-hydroxy-Efavirenz + D-glucuronate + H+ in the cytoplasm. 8-hydroxy-Efavirenz Glucuronide beta-glucuronidase, encoded by 1001583.3.132_56.peg.
- Acetaminophen glucuronide + H2O -> acetaminophen/ paracetamol + D-glucuronate in the cytoplasm. Acetaminophen glucuronide beta-glucuronidase, encoded by 1001583.3.132_56.peg.
- Acetaminophen Glucuronide + H2O -> acetaminophen/ paracetamol + D-glucuronate in the cytoplasm. Acetaminophen Glucuronide beta-glucuronidase, encoded by 1001583.3.132_56.peg.
- Acetyl 4-Aminobenzoylglycine Glucuronide + H2O -> Acetyl 4-Aminobenzoylglycine + D-glucuronate in the cytoplasm. Acetyl 4-Aminobenzoylglycine Glucuronide beta-glucuronidase, encoded by 1001583.3.132_56.peg.
- 4-Hydroxyalprazolam Glucuronide + H2O -> 4-Hydroxyalprazolam + D-glucuronate in the cytoplasm. 4-Hydroxyalprazolam Glucuronide beta-glucuronidase, encoded by 1001583.3.132_56.peg.
- Alpha-Hydroxyalprazolam Glucuronide + H2O -> Alpha-Hydroxyalprazolam + D-glucuronate in the cytoplasm. Alpha-Hydroxyalprazolam Glucuronide beta-glucuronidase, encoded by 1001583.3.132_56.peg.
- Desmethylalfentanil Glucuronide (AM14 Glucuronide) + H2O -> Desmethylalfentanil (AM14) + D-glucuronate + H+ in the cytoplasm. Desmethylalfentanil Glucuronide (AM14 Glucuronide) beta-glucuronidase, encoded by 1001583.3.132_56.peg.
- AM1c-glucuronide (cyclosporine) + H2O -> AM1c (cyclosporine) + D-glucuronate in the cytoplasm. AM1c-glucuronide (cyclosporine) beta-glucuronidase, encoded by 1001583.3.132_56.peg.
- N-(4-Hydroxyphenyl)Propanamide Glucuronide (AM5 Glucuronide) + H2O -> N-(4-Hydroxyphenyl)Propanamide (AM5) + D-glucuronate + H+ in the cytoplasm. N-(4-Hydroxyphenyl)Propanamide Glucuronide (AM5 Glucuronide) beta-glucuronidase, encoded by 1001583.3.132_56.peg.
- Desmethylnoralfentanil Glucuronide (AM6 Glucuronide) + H2O -> Desmethylnoralfentanil (AM6) + D-glucuronate + H+ in the cytoplasm. Desmethylnoralfentanil Glucuronide (AM6 Glucuronide) beta-glucuronidase, encoded by 1001583.3.132_56.peg.
- Carboxylamiodarone Glucuronide (M19) + H2O -> Carboxylamiodarone (M12) + D-glucuronate + H+ in the cytoplasm. Carboxylamiodarone Glucuronide (M19) beta-glucuronidase, encoded by 1001583.3.132_56.peg.
- Amiodarone Glucuronide (M16) + H2O -> Amiodarone + D-glucuronate + H+ in the cytoplasm. Amiodarone Glucuronide (M16) beta-glucuronidase, encoded by 1001583.3.132_56.peg.
- Amantadine M6 Glucuronide + H2O -> Oxidation Product Of M3 M6 + D-glucuronate in the cytoplasm. Amantadine M6 Glucuronide beta-glucuronidase, encoded by 1001583.3.132_56.peg.
- 4-Aminobenzoylglycine Glucuronide + H2O -> 4-Aminobenzoylglycine + D-glucuronate in the cytoplasm. 4-Aminobenzoylglycine Glucuronide beta-glucuronidase, encoded by 1001583.3.132_56.peg.
- atorvastatin-acyl-glucuronide / G2 -> atorvastatin-lactone + D-glucuronate in the cytoplasm. atorvastatin-acyl-glucuronide / G2 beta-glucuronidase, encoded by 1001583.3.132_56.peg.
- atorvastatin-ether-glucuronide -G1 + 2 H2O -> atorvastatin-acid + 2 D-glucuronate in the cytoplasm. atorvastatin-ether-glucuronide -G1 beta-glucuronidase, encoded by 1001583.3.132_56.peg.
- atorvastatin-lactone-ether-glucuronide / G3 + H2O -> atorvastatin-lactone + D-glucuronate in the cytoplasm. atorvastatin-lactone-ether-glucuronide / G3 beta-glucuronidase, encoded by 1001583.3.132_56.peg.
- Bis-(P-Hydroxy-Phenyl)-Pyridyl-2-Methane Glucuronide + H2O -> (Bis-(P-Hydroxyphenyl)-Pyridyl-2-Methane + D-glucuronate + H+ in the cytoplasm. Bis-(P-Hydroxy-Phenyl)-Pyridyl-2-Methane Glucuronide beta-glucuronidase, encoded by 1001583.3.132_56.peg.
- BILR M10 + H2O -> BILR 355 + D-glucuronate + H+ in the cytoplasm. BILR M10 beta-glucuronidase, encoded by 1001583.3.132_56.peg.
- BILR M12 + H2O -> BILR M7 + D-glucuronate + H+ in the cytoplasm. BILR M12 beta-glucuronidase, encoded by 1001583.3.132_56.peg.
- BILR M15 + H2O -> BILR M14 + D-glucuronate + H+ in the cytoplasm. BILR M15 beta-glucuronidase, encoded by 1001583.3.132_56.peg.
- BILR M16 + H2O -> BILR 355 + D-glucuronate + H+ in the cytoplasm. BILR M16 beta-glucuronidase, encoded by 1001583.3.132_56.peg.
- Bosentan Glucuronide + H2O -> Bosentan + D-glucuronate + H+ in the cytoplasm. Bosentan Glucuronide beta-glucuronidase, encoded by 1001583.3.132_56.peg.
- Benzoic Acid Glucuronide + H2O -> benzoate + D-glucuronate + H+ in the cytoplasm. Benzoic Acid Glucuronide beta-glucuronidase, encoded by 1001583.3.132_56.peg.
- S-carboxy ibuprofen glucuronide + H2O -> S-carboxy ibuprofen + D-glucuronate + H+ in the cytoplasm. S-carboxy ibuprofen beta-glucuronidase, encoded by 1001583.3.132_56.peg.
- Carbamazepine Glucuronide + H2O -> Carbamazepine + D-glucuronate in the cytoplasm. Carbamazepine Glucuronide beta-glucuronidase, encoded by 1001583.3.132_56.peg.
- CD6168 Glucuronide + H2O -> CD6168 + D-glucuronate + 2 H+ in the cytoplasm. CD6168 Glucuronide beta-glucuronidase, encoded by 1001583.3.132_56.peg.
- Chloramphenicol 3-Glucuronide + H2O -> Chloramphenicol + D-glucuronate in the cytoplasm. Chloramphenicol 3-Glucuronide beta-glucuronidase, encoded by 1001583.3.132_56.peg.
- Carboxycelecoxib Glucuronide + H2O -> Carboxycelecoxib + D-glucuronate + H+ in the cytoplasm. Carboxycelecoxib Glucuronide beta-glucuronidase, encoded by 1001583.3.132_56.peg.
- Celecoxib Glucuronide + H2O -> Celecoxib + D-glucuronate in the cytoplasm. Celecoxib Glucuronide beta-glucuronidase, encoded by 1001583.3.132_56.peg.
- Clopidogrel Acyl-Beta-D-Glucuronide + H2O -> Clopidogrel Carboxylic Acid + D-glucuronate in the cytoplasm. Clopidogrel Acyl-Beta-D-Glucuronide beta-glucuronidase, encoded by 1001583.3.132_56.peg.
- cerivastatin-M1-glucuronide + H2O -> cerivastatin-M1 + D-glucuronate in the cytoplasm. cerivastatin-M1-glucuronide beta-glucuronidase, encoded by 1001583.3.132_56.peg.
- cerivastatin-M23-glucuronide + H2O -> cerivastatin-M23 + D-glucuronate in the cytoplasm. cerivastatin-M23-glucuronide beta-glucuronidase, encoded by 1001583.3.132_56.peg.
- Deaminated Amiodarone Glucuronide (M14) + H2O -> Deaminated Amiodarone (M5) + D-glucuronate in the cytoplasm. Deaminated Amiodarone Glucuronide (M14) beta-glucuronidase, encoded by 1001583.3.132_56.peg.
- Diclofenac Acyl Glucuronide + H2O -> Diclofenac + D-glucuronate + H+ in the cytoplasm. Diclofenac Acyl Glucuronide beta-glucuronidase, encoded by 1001583.3.132_56.peg.
- Di-N-Desethylamiodarone Glucuronide Conjugate (DDEA_Glc) + H2O -> Di-N-Desethylamiodarone (DDEA) + D-glucuronate in the cytoplasm. Di-N-Desethylamiodarone Glucuronide Conjugate (DDEA_Glc) beta-glucuronidase, encoded by 1001583.3.132_56.peg.
- Desmethylastemozole Glucuronide + H2O -> Desmethylastemizole + D-glucuronate in the cytoplasm. Desmethylastemozole Glucuronide beta-glucuronidase, encoded by 1001583.3.132_56.peg.
- Gemcitabine + H2O + H+ -> 2,2-Difluorodeoxyuridine + Ammonium in the cytoplasm. Cytidine Deaminase (Gemcitabine), encoded by 1001583.3.281.peg.
- Digoxin 16-Glucuronide + H2O -> Digoxin + D-glucuronate + H+ in the cytoplasm. Digoxin 16-Glucuronide beta-glucuronidase, encoded by 1001583.3.132_56.peg.
- Deleobuvir Glucuronide + H2O -> Deleobuvir + D-glucuronate + 2 H+ in the cytoplasm. Deleobuvir Glucuronide beta-glucuronidase, encoded by 1001583.3.132_56.peg.
- Donepezil Metabolite M11 + H2O -> 6-O-Desmethyldonepezil + D-glucuronate in the cytoplasm. Donepezil Metabolite M11 beta-glucuronidase, encoded by 1001583.3.132_56.peg.
- Donepezil Metabolite M12 + H2O -> 5-O-Desmethyl Donepezil + D-glucuronate in the cytoplasm. Donepezil Metabolite M12 beta-glucuronidase, encoded by 1001583.3.132_56.peg.
- Donepezil Metabolite M13 + H2O -> Donepezil Metabolite M9 + D-glucuronate in the cytoplasm. Donepezil Metabolite M13 beta-glucuronidase, encoded by 1001583.3.132_56.peg.
- Donepezil Metabolite M14 + H2O -> Donepezil Metabolite M9 + D-glucuronate in the cytoplasm. Donepezil Metabolite M14 beta-glucuronidase, encoded by 1001583.3.132_56.peg.
- Etravarine Dihydroxylated Glucuronide + H2O -> Etravarine Dihydroxylated (M4, M5, M6) + D-glucuronate + H+ in the cytoplasm. Etravarine Dihydroxylated Glucuronide beta-glucuronidase, encoded by 1001583.3.132_56.peg.
- Dihydroxyvoriconazole Glucuronide + H2O -> Dihydroxyvoriconazole + D-glucuronate + H+ in the cytoplasm. Dihydroxyvoriconazole Glucuronide beta-glucuronidase, encoded by 1001583.3.132_56.peg.
- Dextrorphan O-Glucuronide + H2O -> Dextrorphan + D-glucuronate + H+ in the cytoplasm. Dextrorphan O-Glucuronide beta-glucuronidase, encoded by 1001583.3.132_56.peg.
- Efavirenz Glucuronide + H2O -> Efavirenz + D-glucuronate + H+ in the cytoplasm. Efavirenz Glucuronide beta-glucuronidase, encoded by 1001583.3.132_56.peg.
- Eltrombopag Glucuronide (M2) + H2O -> Eltrombopag + D-glucuronate + H+ in the cytoplasm. Eltrombopag Glucuronide (M2) beta-glucuronidase, encoded by 1001583.3.132_56.peg.
- Eltrombopag M4 (Glucuronide Conjugate) + H2O -> D-glucuronate + H+ + Sb_Y (Intermediate Of M4) in the cytoplasm. Eltrombopag M4 (Glucuronide Conjugate) beta-glucuronidase, encoded by 1001583.3.132_56.peg.
- 17beta-estradiol 3-glucosiduronic acid + H2O -> Estradiol c + D-glucuronate + H+ in the cytoplasm. Estradiol-17-glucuronide beta-glucuronidase, encoded by 1001583.3.132_56.peg.
- 16-Glucuronide-estriol + H2O -> Estriol c + D-glucuronate + H+ in the cytoplasm. Estriol-16-glucuronide beta-glucuronidase, encoded by 1001583.3.132_56.peg.
- estrone 3-glucosiduronic acid + H2O -> Estrone cytosol + D-glucuronate + H+ in the cytoplasm. Estrone-3-glucuronide beta-glucuronidase, encoded by 1001583.3.132_56.peg.
- Ezetimibe Glucuronide + H2O -> Ezetimibe + D-glucuronate in the cytoplasm. Ezetimibe Glucuronide beta-glucuronidase, encoded by 1001583.3.132_56.peg.
- 5-Fluorocytosine + H2O + H+ -> 5-Fluorouracil + Ammonium in the cytoplasm. Cytosine Deaminase (5-Fluorocytosine), encoded by 1001583.3.1902.peg.
- fluvstatin-glucuronide + H2O -> fluvastatin + D-glucuronate in the cytoplasm. fluvstatin-glucuronide beta-glucuronidase, encoded by 1001583.3.132_56.peg.
- des-isopropyl-dihydro-fluvastatin-tetranor-glucuronide + H2O -> des-isopropyl-dihydro-fluvastatin-tetranor + D-glucuronate in the cytoplasm. des-isopropyl-dihydro-fluvastatin-tetranor-glucuronide beta-glucuronidase, encoded by 1001583.3.132_56.peg.
- Galantamine Glucuronide + H2O -> D-glucuronate + Galantamine in the cytoplasm. Galantamine Glucuronide beta-glucuronidase, encoded by 1001583.3.132_56.peg.
- Gemfibrozil 1-O-Beta-Glucuronide + H2O -> D-glucuronate + Gemfibrozil + H+ in the cytoplasm. Gemfibrozil 1-O-Beta-Glucuronide beta-glucuronidase, encoded by 1001583.3.132_56.peg.
- M3 Glucuronide + H2O -> D-glucuronate + Gemfibrozil M3 (Benzoic Acid Metabolite) + H+ in the cytoplasm. M3 Glucuronide beta-glucuronidase, encoded by 1001583.3.132_56.peg.
- M2 Glucuronide + H2O -> D-glucuronate + Gemfibrozil M2 (Benzyl Alcohol Metabolite) + H+ in the cytoplasm. M2 Glucuronide beta-glucuronidase, encoded by 1001583.3.132_56.peg.
- M1 Glucuronide + H2O -> D-glucuronate + Gemfibrozil M1 (4-Ring Hydroxylated Metabolite) + H+ in the cytoplasm. M1 Glucuronide beta-glucuronidase, encoded by 1001583.3.132_56.peg.
- glucuronide-thiomethyl-acetaminophen conjugate + H2O -> D-glucuronate + thiomethyl-conjugate-acetaminophen in the cytoplasm. glucuronide-thiomethyl-acetaminophen conjugate beta-glucuronidase, encoded by 1001583.3.132_56.peg.
- H2O + Hesperetin 3,7-Diglucuronide -> D-glucuronate + Hesperetin 7-O-Glucuronide (Aglycone Of Hesperidin) in the cytoplasm. Hesperetin 3 7-Diglucuronide beta-glucuronidase, encoded by 1001583.3.132_56.peg.
- H2O + Hesperetin 7-O-Glucuronide (Aglycone Of Hesperidin) -> D-glucuronate + Hesperetin in the cytoplasm. Hesperetin 7-O-Glucuronide (Aglycone Of Hesperidin) beta-glucuronidase, encoded by 1001583.3.132_56.peg.
- H2O + Hesperetin 3,7-Diglucuronide -> D-glucuronate + Hesperetin 3-O-Glucuronide (Aglycone Of Hesperidin) in the cytoplasm. Hesperetin 3 7-Diglucuronide beta-glucuronidase, encoded by 1001583.3.132_56.peg.
- H2O + Hesperetin 3-O-Glucuronide (Aglycone Of Hesperidin) -> D-glucuronate + Hesperetin in the cytoplasm. Hesperetin 3-O-Glucuronide (Aglycone Of Hesperidin) beta-glucuronidase, encoded by 1001583.3.132_56.peg.
- H2O + Hesperetin 3-O-Glucuronide 7-Sulfate -> D-glucuronate + H+ + Hesperetin 7-O-Sulfate in the cytoplasm. Hesperetin 3-O-Glucuronide 7-Sulfate beta-glucuronidase, encoded by 1001583.3.132_56.peg.
- H2O + Hesperetin 7-O-Glucuronide 3-Sulfate -> D-glucuronate + H+ + Hesperetin 3-O-Sulfate in the cytoplasm. Hesperetin 7-O-Glucuronide 3-Sulfate beta-glucuronidase, encoded by 1001583.3.132_56.peg.
- H2O + ibuprofen acyl glucuronide -> D-glucuronate + H+ + ibuprofen-S in the cytoplasm. ibuprofen acyl glucuronide beta-glucuronidase, encoded by 1001583.3.132_56.peg.
- H2O + Indomethacin Glucuronide -> D-glucuronate + H+ + Indomethacin in the cytoplasm. Indomethacin Glucuronide beta-glucuronidase, encoded by 1001583.3.132_56.peg.
- H2O + Indanyl Glucuronide M1 -> D-glucuronate + H+ + Indinavir in the cytoplasm. Indanyl Glucuronide M1 beta-glucuronidase, encoded by 1001583.3.132_56.peg.
- H2O + Isosorbide 5-Mononitrate 2-Beta-D-Glucuronide -> D-glucuronate + Isosorbide 5-Mononitrate in the cytoplasm. Isosorbide 5-Mononitrate 2-Beta-D-Glucuronide beta-glucuronidase, encoded by 1001583.3.132_56.peg.
- H2O + Ketoprofen Glucuronide -> D-glucuronate + H+ + Ketoprofen (2-(3-Benzoylphenyl)Propionic Acid) in the cytoplasm. Ketoprofen Glucuronide beta-glucuronidase, encoded by 1001583.3.132_56.peg.
- H2O + Losartan-N1-glucuronide -> D-glucuronate + H+ + Losartan in the cytoplasm. Losartan-N1-glucuronide beta-glucuronidase, encoded by 1001583.3.132_56.peg.
- H2O + Losartan-M4 (glucuronide derivative) -> D-glucuronate + H+ + Losartan-E3174/ losartan-M6 in the cytoplasm. Losartan-M4 (glucuronide derivative) beta-glucuronidase, encoded by 1001583.3.132_56.peg.
- H2O + Losartan-N2-glucuronide / Losartan-M7 -> D-glucuronate + H+ + Losartan in the cytoplasm. Losartan-N2-glucuronide / Losartan-M7 beta-glucuronidase, encoded by 1001583.3.132_56.peg.
- H2O + Midazolam-Glucuronide -> D-glucuronate + H+ + Midazolam in the cytoplasm. Midazolam-glucuronide beta-glucuronidase, encoded by 1001583.3.132_56.peg.
- H2O + Midazolam Glucuronide -> D-glucuronate + Midazolam in the cytoplasm. Midazolam Glucuronide beta-glucuronidase, encoded by 1001583.3.132_56.peg.
- H2O + Misonidazole Glucuronide -> D-glucuronate + Misonidazole in the cytoplasm. Misonidazole Glucuronide beta-glucuronidase, encoded by 1001583.3.132_56.peg.
- H2O + Morphine 3-Glucuronide -> D-glucuronate + H+ + Morphine in the cytoplasm. Morphine 3-Glucuronide beta-glucuronidase, encoded by 1001583.3.132_56.peg.
- H2O + Morphine 6-Glucuronide -> D-glucuronate + H+ + Morphine in the cytoplasm. Morphine 6-Glucuronide beta-glucuronidase, encoded by 1001583.3.132_56.peg.
- H2O + Metronidazole Beta-D-Glucuronide -> D-glucuronate + Metronidazole in the cytoplasm. Metronidazole Beta-D-Glucuronide beta-glucuronidase, encoded by 1001583.3.132_56.peg.
- H2O + Nisoldipine (M5) Glucuronide -> D-glucuronate + H+ + Nisoldipine (M5) in the cytoplasm. Nisoldipine (M5) Glucuronide beta-glucuronidase, encoded by 1001583.3.132_56.peg.
- H2O + H+ + Norverapamil Glucuronide -> D-glucuronate + Norverapamil in the cytoplasm. Norverapamil Glucuronide beta-glucuronidase, encoded by 1001583.3.132_56.peg.
- N-Hydroxylated Phenacetin Glucuronide + H2O -> N-Hydroxylated Phenacetin + D-glucuronate in the cytoplasm. N-Hydroxylated Phenacetin Glucuronide beta-glucuronidase, encoded by 1001583.3.132_56.peg.
- H2O + O-Desmethylepigalantamine Glucuronide -> D-glucuronate + O-Desmethylepigalantamine in the cytoplasm. O-Desmethylepigalantamine Glucuronide beta-glucuronidase, encoded by 1001583.3.132_56.peg.
- H2O + O-Desmethylgalantamine Glucuronide -> D-glucuronate + O-Desmethylgalantamine in the cytoplasm. O-Desmethylgalantamine Glucuronide beta-glucuronidase, encoded by 1001583.3.132_56.peg.
- H2O + Etravarine Monohydroxylated Glucuronide (M7) -> D-glucuronate + H+ + Etravarine Monohydroxylated (M1, M2, M3) in the cytoplasm. Etravarine Monohydroxylated Glucuronide (M7) beta-glucuronidase, encoded by 1001583.3.132_56.peg.
- H2O + Phenobarbital O-Glucuronide -> D-glucuronate + P-Hydroxyphenobarbital in the cytoplasm. Phenobarbital O-Glucuronide beta-glucuronidase, encoded by 1001583.3.132_56.peg.
- H2O + 3-(3-Hydroxyphenyl)Propionate Glucuronide -> D-glucuronate + p-hydroxyphenylpropionic acid in the cytoplasm. 3-(3-Hydroxyphenyl)Propionate Glucuronide beta-glucuronidase, encoded by 1001583.3.132_56.peg.
- H2O + Phenacetin Glucuronide -> N-Hydroxylated Phenacetin + D-glucuronate in the cytoplasm. Phenacetin Glucuronide beta-glucuronidase, encoded by 1001583.3.132_56.peg.
- H2O + Probenecid Acyl Beta-D-Glucuronide -> D-glucuronate + H+ + Probenecid in the cytoplasm. Probenecid Acyl Beta-D-Glucuronide beta-glucuronidase, encoded by 1001583.3.132_56.peg.
- H2O + Prontosil Glucuronide -> D-glucuronate + Prontosil in the cytoplasm. Prontosil Glucuronide beta-glucuronidase, encoded by 1001583.3.132_56.peg.
- H2O + Propranolol Glucuronide -> D-glucuronate + Propranolol in the cytoplasm. Propranolol Glucuronide beta-glucuronidase, encoded by 1001583.3.132_56.peg.
- H2O + Paroxetine Mii Glucuronide -> D-glucuronate + H+ + Paroxetine Mii in the cytoplasm. Paroxetine Mii Glucuronide beta-glucuronidase, encoded by 1001583.3.132_56.peg.
- H2O + Paroxetine Mi Glucuronide -> D-glucuronate + H+ + Paroxetine Mi in the cytoplasm. Paroxetine Mi Glucuronide beta-glucuronidase, encoded by 1001583.3.132_56.peg.
- 2 H2O + pitavastatin-glucuronide -> 2 D-glucuronate + 2 H+ + pitavastatin in the cytoplasm. pitavastatin-glucuronide beta-glucuronidase, encoded by 1001583.3.132_56.peg.
- H2O + pravastatin glucuronide -> D-glucuronate + pravastatin in the cytoplasm. pravastatin glucuronide beta-glucuronidase, encoded by 1001583.3.132_56.peg.
- H2O + Lactam N-Glucuronide Of R406 -> D-glucuronate + H+ + R406 in the cytoplasm. Lactam N-Glucuronide Of R406 beta-glucuronidase, encoded by 1001583.3.132_56.peg.
- H2O + Glucuronide R529 -> D-glucuronate + H+ + R529 in the cytoplasm. Glucuronide R529 beta-glucuronidase, encoded by 1001583.3.132_56.peg.
- H2O + regorafenib-N-β-glucuronide -> D-glucuronate + H+ + Regorafenib in the cytoplasm. Regorafenib-glucuronide beta-glucuronidase, encoded by 1001583.3.132_56.peg.
- H2O + Repaglinide Acyl-Beta-D-Glucuronide -> D-glucuronate + H+ + Repaglinide in the cytoplasm. Repaglinide Acyl-Beta-D-Glucuronide beta-glucuronidase, encoded by 1001583.3.132_56.peg.
- H2O + SKF 104557 Carbamyl Glucuronide -> CO2 + D-glucuronate + H+ + SKF 104557 (N-Despropyl Ropinirole) in the cytoplasm. SKF 104557 Carbamyl Glucuronide beta-glucuronidase, encoded by 1001583.3.132_56.peg.
- H2O + SKF 96990 Glucuronide -> D-glucuronate + SKF 96990 in the cytoplasm. SKF 96990 Glucuronide beta-glucuronidase, encoded by 1001583.3.132_56.peg.
- H2O + SKF 89124 Glucuronide -> D-glucuronate + Hydroxy Ropinirole in the cytoplasm. SKF 89124 Glucuronide beta-glucuronidase, encoded by 1001583.3.132_56.peg.
- 2 H2O + rosuvastatin-glucuronide -> 2 D-glucuronate + 2 H+ + rosuvastatin in the cytoplasm. rosuvastatin-glucuronide beta-glucuronidase, encoded by 1001583.3.132_56.peg.
- H2O + SCH 488128 -> Ezetimibe + D-glucuronate in the cytoplasm. SCH 488128 beta-glucuronidase, encoded by 1001583.3.132_56.peg.
- H2O + SCH 57871 Glucuronide -> D-glucuronate + SCH 57871 in the cytoplasm. SCH 57871 Glucuronide beta-glucuronidase, encoded by 1001583.3.132_56.peg.
- H2O + Nw 1689 Acyl Glucuronide -> D-glucuronate + H+ + Nw 1689 (N-Dealkylated Safinamide) in the cytoplasm. Nw 1689 Acyl Glucuronide beta-glucuronidase, encoded by 1001583.3.132_56.peg.
- H2O + Sulfathiazole Glucuronide -> D-glucuronate + Sulfathiazole in the cytoplasm. Sulfathiazole Glucuronide beta-glucuronidase, encoded by 1001583.3.132_56.peg.
- H2O + simvastatin-acyl-glucuronide -> D-glucuronate + H+ + simvastatin dihydroxy acid form in the cytoplasm. simvastatin-acyl-glucuronide beta-glucuronidase, encoded by 1001583.3.132_56.peg.
- H2O + 2-Sulfamoylacetylphenol Glucuronide -> D-glucuronate + H+ + 2-Sulfamoylacetylphenol in the cytoplasm. 2-Sulfamoylacetylphenol Glucuronide beta-glucuronidase, encoded by 1001583.3.132_56.peg.
- H2O + SN38 glucuronide -> D-glucuronate + H+ + SN-38 in the cytoplasm. SN38 glucuronide beta-glucuronidase, encoded by 1001583.3.132_56.peg.
- H2O + Sulfinpyrazone Glucuronide -> D-glucuronate + Sulfinpyrazone in the cytoplasm. Sulfinpyrazone Glucuronide beta-glucuronidase, encoded by 1001583.3.132_56.peg.
- H2O + Sulfinpyrazone Sulfone Glucuronide -> D-glucuronate + Sulfinpyrazone Sulfone in the cytoplasm. Sulfinpyrazone Sulfone Glucuronide beta-glucuronidase, encoded by 1001583.3.132_56.peg.
- H2O + Sitagliptin M3 (Ether Glucuronide Conjugate Of A Hydroxylated Derivative) -> D-glucuronate + Sitagliptin in the cytoplasm. Sitagliptin M3 (Ether Glucuronide Conjugate Of A Hydroxylated Derivative) beta-glucuronidase, encoded by 1001583.3.132_56.peg.
- H2O + H+ + Sitagliptin M4 (N-Carbomyl Glucuronide Conjugate) -> CO2 + D-glucuronate + Sitagliptin in the cytoplasm. Sitagliptin M4 (N-Carbomyl Glucuronide Conjugate) beta-glucuronidase, encoded by 1001583.3.132_56.peg.
- S-4-Hydroxywarfarin Glucuronate + H2O -> S-4-Hydroxywarfarin + D-glucuronate + 2 H+ in the cytoplasm. S-4-Hydroxywarfarin Glucuronate beta-glucuronidase, encoded by 1001583.3.132_56.peg.
- S-6-Hydroxywarfarin Glucuronate + H2O -> S-6-Hydroxywarfarin + D-glucuronate + 2 H+ in the cytoplasm. S-6-Hydroxywarfarin Glucuronate beta-glucuronidase, encoded by 1001583.3.132_56.peg.
- H2O + N-(2-Methyl-3-Chlorophenyl)-Anthranilic Acid -> D-glucuronate + H+ + Tolfenamic Acid in the cytoplasm. N-(2-Methyl-3-Chlorophenyl)-Anthranilic Acid beta-glucuronidase, encoded by 1001583.3.132_56.peg.
- H2O + Troglitazone Glucuronide -> D-glucuronate + Troglitazone in the cytoplasm. Troglitazone Glucuronide beta-glucuronidase, encoded by 1001583.3.132_56.peg.
- H2O + N-(2-Hydroxymethyl-3-Chlorophenyl)-Anthranilic Acid -> D-glucuronate + H+ + Tolfenamic Acid 2 in the cytoplasm. N-(2-Hydroxymethyl-3-Chlorophenyl)-Anthranilic Acid beta-glucuronidase, encoded by 1001583.3.132_56.peg.
- H2O + N-(2-Hydroxymethyl-3-Chloro-4-Hydroxyphenyl)-Anthranilic Acid -> D-glucuronate + H+ + Tolfenamic Acid 2A in the cytoplasm. N-(2-Hydroxymethyl-3-Chloro-4-Hydroxyphenyl)-Anthranilic Acid beta-glucuronidase, encoded by 1001583.3.132_56.peg.
- H2O + N-(2-Formyl-3-Chlorophenyl) Anthranilic Acid -> D-glucuronate + H+ + Tolfenamic Acid 3 in the cytoplasm. N-(2-Formyl-3-Chlorophenyl) Anthranilic Acid beta-glucuronidase, encoded by 1001583.3.132_56.peg.
- H2O + Tolfenamic Acid M4A -> D-glucuronate + H+ + Tolfenamic Acid 1A in the cytoplasm. Tolfenamic Acid M4A beta-glucuronidase, encoded by 1001583.3.132_56.peg.
- H2O + N-(2-Methyl-3- Chloro-4-Hydroxyphenyl)-Anthranilic Acid -> D-glucuronate + H+ + Tolfenamic Acid 1A in the cytoplasm. N-(2-Methyl-3- Chloro-4-Hydroxyphenyl)-Anthranilic Acid beta-glucuronidase, encoded by 1001583.3.132_56.peg.
- H2O + Tolfenamic Acid M5A -> D-glucuronate + Tolfenamic Acid 1B in the cytoplasm. Tolfenamic Acid M5A beta-glucuronidase, encoded by 1001583.3.132_56.peg.
- H2O + Tolfenamic Acid M5B -> D-glucuronate + N-(2-Methyl-3-Chloro-5-Hydroxyphenyl)-Anthranilic Acid in the cytoplasm. Tolfenamic Acid M5B beta-glucuronidase, encoded by 1001583.3.132_56.peg.
- H2O + N-(2-Methyl-3-Chloro-5-Hydroxyphenyl)-Anthranilic Acid -> D-glucuronate + H+ + Tolfenamic Acid 1B in the cytoplasm. N-(2-Methyl-3-Chloro-5-Hydroxyphenyl)-Anthranilic Acid beta-glucuronidase, encoded by 1001583.3.132_56.peg.
- H2O + N-(2-Carboxy-3-Chlorophenyl)-Anthranilic Acid -> D-glucuronate + H+ + Tolfenamic Acid 4 in the cytoplasm. N-(2-Carboxy-3-Chlorophenyl)-Anthranilic Acid beta-glucuronidase, encoded by 1001583.3.132_56.peg.
- H2O + N-(2-Methyl-3-Chloro-4-Metoxyphenyl)-Anthranilic Acid -> D-glucuronate + H+ + Tolfenamic Acid 1X in the cytoplasm. N-(2-Methyl-3-Chloro-4-Metoxyphenyl)-Anthranilic Acid beta-glucuronidase, encoded by 1001583.3.132_56.peg.
- H2O + Telmisartan Glucuronide -> D-glucuronate + H+ + Telmisartan in the cytoplasm. Telmisartan Glucuronide beta-glucuronidase, encoded by 1001583.3.132_56.peg.
- H2O + Tolcapone N-Acetyl Amino Glucuronide -> D-glucuronate + Tolcapone N-Acetyl Amino Metabolite in the cytoplasm. Tolcapone N-Acetyl Amino Glucuronide beta-glucuronidase, encoded by 1001583.3.132_56.peg.
- H2O + Tolcapone Amine Glucuronide -> D-glucuronate + Tolcapone Amine Derivative in the cytoplasm. Tolcapone Amine Glucuronide beta-glucuronidase, encoded by 1001583.3.132_56.peg.
- H2O + Tolcapone 3-Beta-D-Glucuronide -> D-glucuronate + Tolcapone in the cytoplasm. Tolcapone 3-Beta-D-Glucuronide beta-glucuronidase, encoded by 1001583.3.132_56.peg.
- H2O + Tempol 1-O-Glucuronide And 4-O-Glucoside -> D-glucuronate + H+ + Tempol 4-O-Glucoside in the cytoplasm. Tempol 1-O-Glucuronide And 4-O-Glucoside beta-glucuronidase, encoded by 1001583.3.132_56.peg.
- H2O + Tempol 4-O-Glucuronide -> D-glucuronate + H+ + Tempol Hydroxylamine in the cytoplasm. Tempol 4-O-Glucuronide beta-glucuronidase, encoded by 1001583.3.132_56.peg.
- H2O + thiomethyl-sulphoxide-acetaminophen-glucuronide -> D-glucuronate + thiomethyl-sulphoxide-conjugate-acetaminophen in the cytoplasm. thiomethyl-sulphoxide-acetaminophen-glucuronide beta-glucuronidase, encoded by 1001583.3.132_56.peg.
- 2 S-Adenosyl-L-homocysteine + Eltrombopag M3 (Glucuronide Conjugate) + 4 H+ + 2 NADH -> 2 S-Adenosyl-L-methionine + D-glucuronate + 2 NAD+ + Sb-611855 (Intermediate Of M3) in the cytoplasm. Eltrombopag M3 (Glucuronide Conjugate) beta-glucuronidase, encoded by 1001583.3.132_56.peg.
- S-Adenosyl-L-methionine + glucuronide-conjugate of 3-methoxy-acetaminophen + H2O -> 3-methoxy-acetaminophen + S-Adenosyl-L-homocysteine + D-glucuronate + H+ in the cytoplasm. glucuronide-conjugate of 3-methoxy-acetaminophen beta-glucuronidase, encoded by 1001583.3.132_56.peg.